Isopentenyl diphosphate biosynthesis via DXP pathway in Microthlaspi erraticum

Class: Isoprenoid biosynthesis. Proteins placed by automatic annotation (unreviewed entries).

Sub-pathway: isopentenyl diphosphate from 1-deoxy-D-xylulose 5-phosphate
Step 1 of 6: 1-deoxy-D-xylulose-5-phosphate reductoisomerase (EC 1.1.1.267). Genes: MERR_LOCUS22254 (A0A6D2J0N1)
  2-C-methyl-D-erythritol 4-phosphate + NADP(+) = 1-deoxy-D-xylulose 5-phosphate + NADPH + H(+) [RHEA:13717]
Step 4 of 6: 2-C-methyl-D-erythritol 2,4-cyclodiphosphate synthase (EC 4.6.1.12). Genes: MERR_LOCUS41067 (A0A6D2KNF4)
  4-CDP-2-C-methyl-D-erythritol 2-phosphate = 2-C-methyl-D-erythritol 2,4-cyclic diphosphate + CMP [RHEA:23864]

Not placed at a step:
Other members. Genes: MERR_LOCUS31055 (A0A6D2JS22)
